Pathway: Tryptophan metabolism - Pseudoalteromonas piratica
KEGG pathway pseo00380
Organism: Pseudoalteromonas piratica (Prokaryotes > Bacteria > other Gammaproteobacteria > Pseudoalteromonas)
Projected from a reference pathway through KEGG orthologs, so not all of it need apply to this organism.
Class: Metabolism > Amino acid metabolism

Reactions
L-Tryptophan => L-Formylkynurenine. L-Tryptophan + Oxygen <=> L-Formylkynurenine (R00678, EC 1.13.11.11). Catalysed by tryptophan 2,3-dioxygenase: OM33_19070.
3-Hydroxy-L-kynurenine => 3-Hydroxyanthranilate. 3-Hydroxy-L-kynurenine + H2O <=> 3-Hydroxyanthranilate + L-Alanine (R02668, EC 3.7.1.3). Catalysed by kynureninase: OM33_19065.
3-Hydroxyanthranilate => Cinnavalininate. 2 3-Hydroxyanthranilate + 4 Oxygen <=> Cinnavalininate + 2 Superoxide + 2 Hydrogen peroxide + 2 H+ (R02670, EC 1.11.1.21). Catalysed by catalase-peroxidase: OM33_15870, OM33_15880.
L-Formylkynurenine => Formylanthranilate. L-Formylkynurenine + H2O <=> Formylanthranilate + L-Alanine (R03936, EC 3.7.1.3). Catalysed by kynureninase: OM33_19065.
L-Kynurenine => Anthranilate. L-Kynurenine + H2O <=> Anthranilate + L-Alanine (R00987, EC 3.7.1.3). Catalysed by kynureninase: OM33_19065.
2-Oxoadipate => Glutaryl-CoA. 2-Oxoadipate + CoA + NAD+ <=> Glutaryl-CoA + CO2 + NADH + H+ (R01933, EC 1.2.1.-). Catalysed by dihydrolipoyl dehydrogenase: OM33_13845; 2-oxoglutarate dehydrogenase E2 component (dihydrolipoamide succinyltransferase): OM33_10940.
Crotonoyl-CoA => (S)-3-Hydroxybutanoyl-CoA. (S)-3-Hydroxybutanoyl-CoA <=> Crotonoyl-CoA + H2O (R03026, EC 4.2.1.17). Catalysed by 3-hydroxyacyl-CoA dehydrogenase / enoyl-CoA hydratase / 3-hydroxybutyryl-CoA epimerase: fadJ (OM33_07315); 3-hydroxyacyl-CoA dehydrogenase / enoyl-CoA hydratase / 3-hydroxybutyryl-CoA epimerase / enoyl-CoA isomerase: fadB (OM33_03280).
(S)-3-Hydroxybutanoyl-CoA => Acetoacetyl-CoA. (S)-3-Hydroxybutanoyl-CoA + NAD+ <=> Acetoacetyl-CoA + NADH + H+ (R01975, EC 1.1.1.35). Catalysed by 3-hydroxyacyl-CoA dehydrogenase / enoyl-CoA hydratase / 3-hydroxybutyryl-CoA epimerase: fadJ; 3-hydroxyacyl-CoA dehydrogenase / enoyl-CoA hydratase / 3-hydroxybutyryl-CoA epimerase / enoyl-CoA isomerase: fadB.
Acetoacetyl-CoA => Acetyl-CoA. 2 Acetyl-CoA <=> CoA + Acetoacetyl-CoA (R00238, EC 2.3.1.9). Catalysed by acetyl-CoA C-acetyltransferase: OM33_10720.
